Folate biosynthesis in Lonsdalea britannica 477

Genome GCF_003515985.1 (Gammaproteobacteria); 8 of 9 orthologous groups present.

- FolE, GTP cyclohydrolase I (COG0302; EC 3.5.4.16): CKQ53_RS15605 (WP_085652285.1, 221 aa)
  GTP + H2O = 7,8-dihydroneopterin 3'-triphosphate + formate + H(+)
- NIF3, GTP cyclohydrolase II (COG0327; EC 3.5.4.16): CKQ53_RS10585 (WP_085652447.1, 247 aa)
  GTP + H2O = 7,8-dihydroneopterin 3'-triphosphate + formate + H(+)
- PhoA, Alkaline phosphatase (COG1785; EC 3.1.3.1): CKQ53_RS03870 (WP_094118632.1, 583 aa)
  a phosphate monoester + H2O = an alcohol + phosphate
- FolB, Dihydroneopterin aldolase (COG1539; EC 4.1.2.25): CKQ53_RS01925 (WP_085651146.1, 117 aa)
  7,8-dihydroneopterin = 6-hydroxymethyl-7,8-dihydropterin + glycolaldehyde
- FolK, 7,8-dihydro-6-hydroxymethylpterin-pyrophosphokinase (COG0801; EC 2.7.6.3): CKQ53_RS00515 (WP_085651210.1, 164 aa)
  6-hydroxymethyl-7,8-dihydropterin + ATP = (7,8-dihydropterin-6-yl)methyl diphosphate + AMP + H(+)
- FolP, Dihydropteroate synthase (COG0294; EC 2.5.1.15): CKQ53_RS07965 (WP_085651601.1, 277 aa)
  (7,8-dihydropterin-6-yl)methyl diphosphate + 4-aminobenzoate = 7,8-dihydropteroate + diphosphate
- FolC, Folylpolyglutamate synthase/Dihydrofolate synthase (COG0285; EC 6.3.2.12;EC 6.3.2.17): CKQ53_RS16975 (WP_094117401.1, 422 aa)
  7,8-dihydropteroate + L-glutamate + ATP = 7,8-dihydrofolate + ADP + phosphate + H(+); (6S)-5,6,7,8-tetrahydrofolyl-(gamma-L-Glu)(n) + L-glutamate + ATP = (6S)-5,6,7,8-tetrahydrofolyl-(gamma-L-Glu)(n+1) + ADP + phosphate + H(+)
- FolA, Dihydrofolate reductase (COG0262; EC 1.5.1.3): CKQ53_RS02695 (WP_094118089.1, 160 aa)
  (6S)-5,6,7,8-tetrahydrofolate + NADP(+) = 7,8-dihydrofolate + NADPH + H(+)
Not found in this genome: FolE2 (COG1469)
